Pathway: One carbon pool by folate - Erythrobacter neustonensis
KEGG pathway pns00670
Organism: Erythrobacter neustonensis (Prokaryotes > Bacteria > Alphaproteobacteria > Erythrobacter)
Projected from a reference pathway through KEGG orthologs, so not all of it need apply to this organism.
Class: Metabolism > Metabolism of cofactors and vitamins

C1-unit interconversion, prokaryotes (module M00140, partly present)
1) Tetrahydrofolate <=> 5,10-Methylenetetrahydrofolate. 5,10-Methylenetetrahydrofolate + Glycine + H2O <=> Tetrahydrofolate + L-Serine (R00945, EC 2.1.2.1). Catalysed by glycine hydroxymethyltransferase: glyA (A9D12_11795).
2) 5,10-Methylenetetrahydrofolate <=> 5,10-Methenyltetrahydrofolate. 5,10-Methylenetetrahydrofolate + NADP+ <=> 5,10-Methenyltetrahydrofolate + NADPH (R01220, EC 1.5.1.5). Catalysed by methylenetetrahydrofolate dehydrogenase (NADP+) / methenyltetrahydrofolate cyclohydrolase: A9D12_05855.
3) 5,10-Methenyltetrahydrofolate <=> 10-Formyltetrahydrofolate. 5,10-Methenyltetrahydrofolate + H2O <=> 10-Formyltetrahydrofolate + H+ (R01655, EC 3.5.4.9). Catalysed by methylenetetrahydrofolate dehydrogenase (NADP+) / methenyltetrahydrofolate cyclohydrolase: A9D12_05855.
4) 10-Formyltetrahydrofolate <=> Tetrahydrofolate. Reaction R00943. No gene is listed for this step.

Methionine degradation (module M00035, partly present)
1) L-Methionine => S-Adenosyl-L-methionine. Orthophosphate + Diphosphate + S-Adenosyl-L-methionine <=> ATP + L-Methionine + H2O (R00177, EC 2.5.1.6). Catalysed by S-adenosylmethionine synthetase: A9D12_03970.
2) S-Adenosyl-L-methionine => S-Adenosyl-L-homocysteine. Reaction R04858. No gene is listed for this step.
3) S-Adenosyl-L-homocysteine => L-Homocysteine. S-Adenosyl-L-homocysteine + H2O <=> Adenosine + L-Homocysteine (R00192, EC 3.13.2.1). Catalysed by adenosylhomocysteinase: A9D12_11045.
4) L-Serine + L-Homocysteine => L-Cystathionine. Reaction R01290. No gene is listed for this step.

Further reactions
* 5-Methyltetrahydrofolate <=> Tetrahydrofolate. 5-Methyltetrahydrofolate + L-Homocysteine <=> Tetrahydrofolate + L-Methionine (R00946, EC 2.1.1.13). Catalysed by 5-methyltetrahydrofolate--homocysteine methyltransferase: A9D12_07300, A9D12_07305.
* Tetrahydrofolate <=> 5,10-Methylenetetrahydrofolate. [Protein]-S8-aminomethyldihydrolipoyllysine + Tetrahydrofolate <=> Dihydrolipoylprotein + 5,10-Methylenetetrahydrofolate + Ammonia (R04125, EC 2.1.2.10). Catalysed by glycine cleavage system T protein (aminomethyltransferase): A9D12_07315.
* 5,10-Methylenetetrahydrofolate <=> Dihydrofolate. dUMP + 5,10-Methylenetetrahydrofolate <=> Dihydrofolate + dTMP (R02101, EC 2.1.1.45). Catalysed by thymidylate synthase: A9D12_11370.
* Dihydrofolate <=> Tetrahydrofolate. Tetrahydrofolate + NAD+ <=> Dihydrofolate + NADH + H+ (R00936, EC 1.5.1.3). Catalysed by dihydrofolate reductase: A9D12_04120.
* Dihydrofolate <=> Tetrahydrofolate. Tetrahydrofolate + NADP+ <=> Dihydrofolate + NADPH + H+ (R00939, EC 1.5.1.3). Catalysed by dihydrofolate reductase: A9D12_04120.
* 5,10-Methylenetetrahydrofolate => 5-Methyltetrahydrofolate. 5-Methyltetrahydrofolate + NAD+ <=> 5,10-Methylenetetrahydrofolate + NADH + H+ (R07168, EC 1.5.1.54). Catalysed by methylenetetrahydrofolate reductase (NADH): A9D12_07295.
* 5,10-Methenyltetrahydrofolate => Folinic acid. Folinic acid <=> 5,10-Methenyltetrahydrofolate + H2O (R02300, EC 2.1.2.10). Catalysed by glycine cleavage system T protein (aminomethyltransferase): A9D12_07315.
* Folinic acid => 5,10-Methenyltetrahydrofolate. ATP + Folinic acid + H+ <=> ADP + Orthophosphate + 5,10-Methenyltetrahydrofolate (R02301, EC 6.3.3.2). Catalysed by 5-formyltetrahydrofolate cyclo-ligase: A9D12_11400.
* 5,10-Methenyltetrahydrofolate => Tetrahydrofolate. 5'-Phosphoribosylglycinamide + 5,10-Methenyltetrahydrofolate + H2O <=> 5'-Phosphoribosyl-N-formylglycinamide + Tetrahydrofolate (R04326, EC 2.1.2.2). Catalysed by phosphoribosylglycinamide formyltransferase 1: A9D12_00570.
* 10-Formyltetrahydrofolate => Tetrahydrofolate. 10-Formyltetrahydrofolate + H2O <=> Formate + Tetrahydrofolate (R00944, EC 3.5.1.10). Catalysed by formyltetrahydrofolate deformylase: A9D12_03095.
* 10-Formyltetrahydrofolate <=> Tetrahydrofolate. 10-Formyltetrahydrofolate + 5'-Phosphoribosylglycinamide <=> Tetrahydrofolate + 5'-Phosphoribosyl-N-formylglycinamide (R04325, EC 2.1.2.2). Catalysed by phosphoribosylglycinamide formyltransferase 1: A9D12_00570.
* 10-Formyltetrahydrofolate <=> Tetrahydrofolate. 10-Formyltetrahydrofolate + 1-(5'-Phosphoribosyl)-5-amino-4-imidazolecarboxamide <=> Tetrahydrofolate + 1-(5'-Phosphoribosyl)-5-formamido-4-imidazolecarboxamide (R04560, EC 2.1.2.3). Catalysed by phosphoribosylaminoimidazolecarboxamide formyltransferase / IMP cyclohydrolase: A9D12_04925.
* Folate => Tetrahydrofolate. Tetrahydrofolate + 2 NAD+ <=> Folate + 2 NADH + 2 H+ (R00937, EC 1.5.1.3). Catalysed by dihydrofolate reductase: A9D12_04120.
* Folate => Tetrahydrofolate. Tetrahydrofolate + 2 NADP+ <=> Folate + 2 NADPH + 2 H+ (R00940, EC 1.5.1.3). Catalysed by dihydrofolate reductase: A9D12_04120.
* Folate <=> Dihydrofolate. Dihydrofolate + NAD+ <=> Folate + NADH + H+ (R02235, EC 1.5.1.3). Catalysed by dihydrofolate reductase: A9D12_04120.
* Folate <=> Dihydrofolate. Dihydrofolate + NADP+ <=> Folate + NADPH + H+ (R02236, EC 1.5.1.3). Catalysed by dihydrofolate reductase: A9D12_04120.

Other genes on the map
* A9D12_07325: glycine dehydrogenase (aminomethyl-transferring) [K00282; EC 1.4.4.2]
* A9D12_07330: glycine dehydrogenase (aminomethyl-transferring) [K00283; EC 1.4.4.2]
* A9D12_08185: dihydrolipoyl dehydrogenase [K00382; EC 1.8.1.4]
* A9D12_12270: dihydrolipoyl dehydrogenase [K00382; EC 1.8.1.4]
* A9D12_13720: dihydrolipoyl dehydrogenase [K00382; EC 1.8.1.4]
* A9D12_07320: glycine cleavage system protein H [K02437]

Modules complete in this genome
* Tetrahydrofolate biosynthesis, GTP => THF (M00126)
* Glycine cleavage system (M00621)
